# RNA processing > pre-mRNA splicing > U12-type-intron-specific minor spliceosome > U11 small nuclear ribonucleoprotein particle (snRNP) > protein factor (U11-35K)

Organism: Secale cereale
Source: MapMan bin assignment (PLAZA 5.0)

Genes assigned to this bin (2):
- GWHGASIY027177
- GWHGASIY027186

Identifier: 16.2.4.1.1
Parent bin: RNA processing > pre-mRNA splicing > U12-type-intron-specific minor spliceosome > U11 small nuclear ribonucleoprotein particle (snRNP)
